Organism: Solanum lycopersicum

Inferred computationally, by protein orthology, from the curated rice pathway; names of forms and residue numbers follow that pathway's proteins.

Steps in order:

Reaction 1: GA12+O2+alpha-ketoglutarate->GA15+CO2+succinate
Equation: GA12 + O2 + 2OG => GA15 + CO2 + SUCCA
Takes place in: cytosol
Where:
  GA12 = gibberellin A12
  2OG = 2-oxoglutarate(2-)
  GA15 = gibberellin A15 (diacid form)
  SUCCA = succinate(2-)
Leads to: step 2

Reaction 2: GA15+alpha-ketoglutarate+O2->GA24+succinate+CO2+H2O
Equation: GA15 + 2OG + O2 => GA24 + SUCCA + CO2 + H2O
Takes place in: cytosol
Enzyme or catalyst: gibberellin 20-oxidase, 2-oxoglutarate-dependent dioxygenase activity (EC 1.14.11)
Where:
  GA24 = gibberellin A24
  gibberellin 20-oxidase = any of Homologues of gibberellin 2-beta-dioxygenase 7 (LOC_OS07G01340.1), Solyc05g018125.1
  Homologues of gibberellin 2-beta-dioxygenase 7 (LOC_OS07G01340.1) = any of Solyc10g005360.3, LOC101263073
Leads to: step 4, step 3

Reaction 3: GA24+O2+alpha-ketoglutarate->GA9+CO2+succinate
Equation: GA24 + O2 + 2OG => GA9 + CO2 + SUCCA
Takes place in: cytosol
Where:
  GA9 = gibberellin A9

Reaction 4: GA24+O2+alpha-ketoglutarate->GA25+CO2+succinate
Equation: GA24 + O2 + 2OG => GA25 + CO2 + SUCCA
Takes place in: cytosol
Where:
  GA25 = gibberellin A25

Genes (3): LOC101263073, Solyc05g018125.1, Solyc10g005360.3

Pathway: Gibberellin biosynthesis I (non C-3, non C-13 hydroxylation)
Plant Reactome R-SLY-1119625; GO: gibberellin biosynthetic process (GO:0009686)

Part of: Hormone signaling, transport, and metabolism